A KEGG organism pathway
Organism: Corvus brachyrhynchos (American crow) (Eukaryotes > Animals > Birds > Passeriformes)
Projected from a reference pathway through KEGG orthologs, so not all of it need apply to this organism.

Reactions
- cis-4-Hydroxy-D-proline => 1-Pyrroline-4-hydroxy-2-carboxylate. cis-4-Hydroxy-D-proline + Oxygen <=> 1-Pyrroline-4-hydroxy-2-carboxylate + Hydrogen peroxide (R04221, EC 1.4.3.3). Catalysed by D-amino-acid oxidase: DAO (103615946).
- D-Ornithine => 5-Amino-2-oxopentanoic acid. D-Ornithine + H2O + Oxygen <=> 5-Amino-2-oxopentanoic acid + Ammonia + Hydrogen peroxide (R02457, EC 1.4.3.3). Catalysed by D-amino-acid oxidase: DAO.
- D-Arginine => 5-Guanidino-2-oxopentanoate. D-Arginine + H2O + Oxygen <=> 5-Guanidino-2-oxopentanoate + Ammonia + Hydrogen peroxide (R02923, EC 1.4.3.3). Catalysed by D-amino-acid oxidase: DAO.
- D-Aspartate => Oxaloacetate. D-Aspartate + H2O + Oxygen <=> Oxaloacetate + Ammonia + Hydrogen peroxide (R00359, EC 1.4.3.1). Catalysed by D-aspartate oxidase: DDO (103619261).
- D-Glutamine => D-Glutamate. D-Glutamine + H2O <=> D-Glutamate + Ammonia (R01579, EC 3.5.1.2). Catalysed by glutaminase: GLS (103612454).
- D-Glutamate => 5-Oxo-D-proline. D-Glutamate <=> 5-Oxo-D-proline + H2O (R01583, EC 4.2.1.48). Catalysed by D-glutamate cyclase: DGLUCY (103612114).
- L-Serine <=> D-Serine (R00589, EC 5.1.1.18). Catalysed by serine racemase: SRR (103621575).
- D-Proline => 1-Pyrroline-2-carboxylate. D-Proline + Oxygen <=> 1-Pyrroline-2-carboxylate + Hydrogen peroxide (R02894, EC 1.4.3.3). Catalysed by D-amino-acid oxidase: DAO.

Name of this pathway: D-Amino acid metabolism - Corvus brachyrhynchos (American crow)
KEGG pathway cbrc00470
Class: Metabolism > Metabolism of other amino acids
